Polypeptide chain elongation in Yersinia ruckeri

Class: Protein biosynthesis. Proteins placed by automatic annotation (unreviewed entries).

Other members. Genes: b4147 (NCTC10476_01745, A0A085U9I4)
